Organism: Musa acuminata
Source: MapMan bin assignment (PLAZA 5.0)

Aldose 6-phosphate reductase (1):
Ma09_g24840

Dehydrogenase (3):
Ma04_g26280, Ma04_g26260, Ma04_g26270

MapMan bin: Carbohydrate metabolism > sorbitol metabolism
Identifier: 3.5
Parent bin: Carbohydrate metabolism
Child terms with annotated genes: Carbohydrate metabolism > sorbitol metabolism > aldose 6-phosphate reductase (1); Carbohydrate metabolism > sorbitol metabolism > sorbitol dehydrogenase (3)
